Cysteine and methionine metabolism in unclassified Clostridium (metagenomic species pangenome msp_0454)
Subsystem of Gut microbiome atlas model msp_0454, a genome-scale metabolic model of unclassified Clostridium (metagenomic species pangenome msp_0454). It holds 28 reactions.
The model file names no subsystems; reactions are grouped by the subsystem or pathway that their identifiers have in BiGG, VMH, KEGG or MetaCyc, so a group may be only a fragment of its pathway.

1. serine O-acetyltransferase, EC 2.3.1.30
   Acetyl-CoA + L-Serine => CoA + O-Acetyl-L-serine  (cytosol)

2. O3-Acetyl-L-serine acetate-lyase (adding hydrogen sulfide), EC 2.5.1.47, 2.5.1.65, 4.2.99.8
   H2S + O-Acetyl-L-serine => Acetate + H+ + L-Cysteine  (cytosol)

3. O-Acetyl-L-homoserine succinate-lyase (adding cysteine), EC 2.5.1.49, 4.2.99.9
   L-Cysteine + O-Acetyl-L-homoserine <=> Acetate + Cystathionine  (cytosol)

4. L-Cysteine L-homocysteine-lyase (deaminating), EC 4.1.99.1, 4.4.1.1, 4.4.1.8
   H2O + L-Cysteine => NH3 + Pyruvate + H2S  (cytosol)

5. L-Cystine Lysteine-lyase (deaminating), EC 4.4.1.1, 4.4.1.8
   H2O + L-Cystine <=> NH3 + Pyruvate + Thiocysteine  (cytosol)

6. O-Succinyl-L-homoserine succinate-lyase (adding cysteine), EC 2.5.1.48, 4.2.99.9, 2.5.1.-
   H2S + O-Succinyl-L-homoserine => Succinate + H+ + Homocysteine  (cytosol)

7. 5-Methyltetrahydrofolate:L-homocysteine S-methyltransferase, EC 2.1.1.13, 2.1.1.14
   5-Methyltetrahydrofolate + Homocysteine => L-Methionine + Tetrahydrofolate  (cytosol)

8. ATP:L-methione S-adenosyltransferase, EC 2.5.1.6
   H2O + ATP + L-Methionine <=> Phosphate + PPi + S-Adenosyl-L-methionine  (cytosol)

9. S-Adenosyl-L-methionine carboxy-lyase, EC 4.1.1.50
   S-Adenosyl-L-methionine + H+ => CO2 + S-Adenosylmethioninamine  (cytosol)

10. S-Adenosylmethioninamine:putrescine 3-aminopropyltransferase, EC 2.5.1.16
   Putrescine + S-Adenosylmethioninamine => H+ + 5-Methylthioadenosine + Spermidine  (cytosol)

11. Methylthioadenosine methylthioribohydrolase, EC 3.2.2.16, 3.2.2.9
   H2O + 5-Methylthioadenosine <=> Adenine + 5-Methylthio-D-ribose  (cytosol)

12. S-Adenosyl-L-homocysteine homocysteinylribohydrolase, EC 3.2.2.9
   H2O + S-Adenosyl-homocysteine <=> Adenine + S-Ribosylhomocysteine  (cytosol)

13. 5'-Methylthioadenosine:orthophosphate, EC 2.4.2.28
   Phosphate + H+ + 5-Methylthioadenosine <=> Adenine + methylthioribose-1-phosphate  (cytosol)

14. 5-Methylthio-5-deoxy-D-ribose-1-phosphate ketol-isomerase, EC 5.3.1.23
   methylthioribose-1-phosphate <=> methylthioribulose-1-phosphate  (cytosol)

15. S-Methyl-5-thio-D-ribulose-1-phosphate hydro-lyase, EC 4.2.1.109
   methylthioribulose-1-phosphate => H2O + 2,3-diketo5-methylthio-1-phosphopentane  (cytosol)

16. S-Adenosylmethioninamine:putrescine 3-aminopropyltransferase, EC 2.5.1.16, 2.5.1.22
   Spermidine + S-Adenosylmethioninamine => H+ + 5-Methylthioadenosine + Spermine  (cytosol)

17. S-Adenosyl-L-methionine:DNA (cytosine-5-)-methyltransferase, EC 2.1.1.37
   S-Adenosyl-L-methionine + DNA cytosine => S-Adenosyl-homocysteine + H+ + DNA 5-methylcytosine  (cytosol)

18. 2-keto-4-methylthiobutyrate transamination, EC 2.6.1.5, 2.6.1.57
   L-Glutamate + 4-methylthio 2-oxobutyrate <=> 2-Oxoglutarate + L-Methionine  (cytosol)

19. L-Cysteine:2-oxoglutarate aminotransferase, EC 2.6.1.3, 2.6.1.1
   2-Oxoglutarate + L-Cysteine <=> L-Glutamate + Mercaptopyruvate  (cytosol)

20. L-Cysteate:2-oxoglutarate aminotransferase, EC 2.6.1.1
   2-Oxoglutarate + L-Cysteate <=> L-Glutamate + 3-Sulfopyruvate  (cytosol)

21. 3-Sulfino-L-alanine:2-oxoglutarate aminotransferase, EC 2.6.1.1
   L-Glutamate + 3-Sulfinopyruvate => 2-Oxoglutarate + 3-Sulfinoalanine  (cytosol)

22. 3-Sulfino-L-alanine 4-carboxy-lyase, EC 4.1.1.12
   H+ + 3-Sulfinoalanine <=> L-Alanine + Sulfur dioxide  (cytosol)

23. 3-Mercaptolactate:NAD+ oxidoreductase, EC 1.1.1.27
   NADH + H+ + Mercaptopyruvate => NAD + 3-Mercaptolactate  (cytosol)

24. 5-Methyltetrahydropteroyltri-L-glutamate:L-homocysteine, EC 2.1.1.14
   5-Methyltetrahydropteroyltri-L-glutamate + Homocysteine => L-Methionine + Tetrahydropteroyltri-L-glutamate  (cytosol)

25. L-Serine hydro-lyase (deaminating), EC 4.3.1.17
   L-Serine <=> H2O + Dehydroalanine  (cytosol)

26. Acetyl-CoA:L-homoserine O-acetyltransferase, EC 2.3.1.31
   Acetyl-CoA + L-Homoserine => CoA + O-Acetyl-L-homoserine  (cytosol)

27. Succinyl-CoA:L-homoserine O-succinyltransferase, EC 2.3.1.46
   Succinyl-CoA + L-Homoserine => CoA + O-Succinyl-L-homoserine  (cytosol)

28. O-Succinyl-L-homoserine succinate-lyase (adding cysteine), EC 2.5.1.48, 4.2.99.9
   H2O + O-Succinyl-L-homoserine => NH3 + Succinate + H+ + 2-Oxobutyrate  (cytosol)